Polycomb repressive complex - Cyanistes caeruleus (blue tit)
KEGG pathway ccae03083
Organism: Cyanistes caeruleus (blue tit) (Eukaryotes > Animals > Birds > Passeriformes)
The steps and any description are KEGG's general ones. This genome's genes are matched to them by orthology.
Class: Genetic Information Processing > Chromosome

[Genes]
* EZH1 (111940096): histone-lysine N-methyltransferase EZH1 [K17451; EC 2.1.1.356]
* EZH2 (111923642): histone-lysine N-methyltransferase EZH2 isoform X1 [K11430; EC 2.1.1.356]
* EED (111924497): polycomb protein EED [K11462]
* SUZ12 (111937565): polycomb protein SUZ12 [K11463]
* RBBP4 (111938970): histone-binding protein RBBP4 [K10752]
* RBBP7 (111945145): LOW QUALITY PROTEIN: histone-binding protein RBBP7-like [K11659]
* PHF1 (111945979): PHD finger protein 1-like [K11467]
* MTF2 (111932793): metal-response element-binding transcription factor 2 isoform X1 [K11485]
* PHF19 (111945298): PHD finger protein 19 [K11486]
* 111931241: uncharacterized protein LOC111931241 [K26260]
* LCOR (111931242): ligand-dependent corepressor [K26260]
* AEBP2 (111928407): zinc finger protein AEBP2 [K17452]
* JARID2 (111923764): protein Jumonji [K11478]
* BAP1 (111935317): ubiquitin carboxyl-terminal hydrolase BAP1 [K08588; EC 3.4.19.12]
* ASXL3 (111924892): LOW QUALITY PROTEIN: putative Polycomb group protein ASXL3 [K11471]
* ASXL3 (111924894): LOW QUALITY PROTEIN: putative Polycomb group protein ASXL3 [K11471]
* ASXL1 (111938142): putative Polycomb group protein ASXL1 [K11471]
* OGT (111929384): UDP-N-acetylglucosamine--peptide N-acetylglucosaminyltransferase 110 kDa subunit [K09667; EC 2.4.1.255]
* YY1 (111929541): transcriptional repressor protein YY1 [K09201]
* MBD5 (111931768): methyl-CpG-binding domain protein 5 [K23219]
* FOXK1 (111936104): forkhead box protein K1 [K09404]
* FOXK2 (111937235): forkhead box protein K2 [K09404]
* RNF2 (111932536): E3 ubiquitin-protein ligase RING2 [K10695; EC 2.3.2.27]
* BMI1 (111944121): polycomb complex protein BMI-1 [K11459]
* CBX2 (111937585): chromobox protein homolog 2 [K11451]
* CBX4 (111944342): E3 SUMO-protein ligase CBX4 [K11452; EC 2.3.2.-]
* CBX6 (111934945): chromobox protein homolog 6 [K11453]
* CBX7 (111934921): chromobox protein homolog 7 isoform X1 [K11454]
* CBX8 (111944467): chromobox protein homolog 8 [K11455]
* PHC1 (111925706): polyhomeotic-like protein 1 isoform X1 [K11456]
* PHC2 (111943830): polyhomeotic-like protein 2 isoform X1 [K11457]
* PHC3 (111933319): polyhomeotic-like protein 3 isoform X1 [K11458]
* SCML2 (111922857): sex comb on midleg-like protein 2 isoform X1 [K11465]
* SCMH1 (111939035): polycomb protein SCMH1 isoform X1 [K11461]
* SFMBT2 (111923143): scm-like with four MBT domains protein 2 [K26269]
* SFMBT1 (111935179): scm-like with four MBT domains protein 1 [K26269]
* UBE2D3 (111927742): ubiquitin-conjugating enzyme E2 D3 [K06689; EC 2.3.2.23]
* UBE2D2 (111935717): ubiquitin-conjugating enzyme E2 D2 [K06689; EC 2.3.2.23]
* UBE2D1 (111922441): ubiquitin-conjugating enzyme E2 D1 isoform X1 [K06689; EC 2.3.2.23]
* USP45 (111925693): ubiquitin carboxyl-terminal hydrolase 45 isoform X1 [K11844; EC 3.4.19.12]
* USP16 (111940667): ubiquitin carboxyl-terminal hydrolase 16 isoform X1 [K11844; EC 3.4.19.12]
* RYBP (111934953): RING1 and YY1-binding protein [K11469]
* YAF2 (111937076): YY1-associated factor 2 [K11468]
* PCGF1 (111946060): polycomb group RING finger protein 1 [K11487]
* KDM2B (111936391): lysine-specific demethylase 2B isoform X1 [K10276; EC 1.14.11.27]
* KDM2A (111930406): lysine-specific demethylase 2A [K10276; EC 1.14.11.27]
* BCOR (111926875): BCL-6 corepressor isoform X1 [K23215]
* BCORL1 (111929280): BCL-6 corepressor-like protein 1 [K26199]
* SKP1 (111935605): S-phase kinase-associated protein 1 [K03094]
* USP7 (111935927): ubiquitin carboxyl-terminal hydrolase 7 isoform X1 [K11838; EC 3.4.19.12]
* PCGF3 (111941767): polycomb group RING finger protein 3 isoform X1 [K11488]
* PCGF5 (111931179): polycomb group RING finger protein 5 isoform X1 [K11489]
* CSNK2B (111941937): casein kinase II subunit beta [K03115]
* AUTS2 (111937921): autism susceptibility gene 2 protein [K23214]
* FBRSL1 (111936499): fibrosin-1-like protein isoform X1 [K26254]
* DCAF7 (111940080): DDB1- and CUL4-associated factor 7 [K11805]
* TEX10 (111925289): testis-expressed protein 10 isoform X1 [K14827]
* EP300 (111934592): histone acetyltransferase p300 [K04498; EC 2.3.1.48]
* CREBBP (111936247): CREB-binding protein [K04498; EC 2.3.1.48]
* PCGF6 (111931276): polycomb group RING finger protein 6 [K11470]
* E2F6 (111925962): transcription factor E2F6 isoform X1 [K09390]
* TFDP1 (111922707): transcription factor Dp-1 isoform X1 [K04683]
* MAX (111944162): protein max [K04453]
* MGA (111930220): MAX gene-associated protein isoform X1 [K23399]
* L3MBTL1 (111938340): lethal(3)malignant brain tumor-like protein 1 isoform X1 [K24387]
* L3MBTL3 (111927249): lethal(3)malignant brain tumor-like protein 3 [K24387]
* 111939047: lethal(3)malignant brain tumor-like protein 4 isoform X1 [K24387]
* L3MBTL2 (111934597): lethal(3)malignant brain tumor-like protein 2 isoform X1 [K24387]
* CBX3 (111924330): chromobox protein homolog 3 isoform X1 [K11586]
* WDR5 (111937050): WD repeat-containing protein 5 [K14963]
* HDAC1 (111939158): histone deacetylase 1 [K06067; EC 3.5.1.98]
* HDAC2 (111927165): histone deacetylase 2 [K06067; EC 3.5.1.98]
